Fluorobenzoate degradation in Collimonas fungivorans (strain Ter331)
Subsystem of Path2Models BMID000000142025, a genome-scale metabolic model of Collimonas fungivorans (strain Ter331). It holds 2 reactions and 2 genes.
The model assigns no subsystems; reactions are grouped by the KEGG pathway of their KEGG reaction, so a group may be only a fragment of its pathway. Arrows are two-way because the pipeline did not curate directions.

1. 4-fluoromuconolactone lactonohydrolase, EC 3.1.1.45
   H2O + 4-Fluoromuconolactone ⇌ 2 H(+) + maleylacetate + fluoride  (intracellular)
   Genes: CFU_0260 or CFU_0727

2. 5-fluoromuconolactone lactonohydrolase, EC 3.1.1.45
   H2O + 5-Fluoromuconolactone ⇌ 2 H(+) + maleylacetate + fluoride  (intracellular)
   Genes: CFU_0260 or CFU_0727

Genes: CFU_0260, CFU_0727